# Exopolysaccharide biosynthesis - Actinoalloteichus hymeniacidonis
KEGG pathway ahm00543
Organism: Actinoalloteichus hymeniacidonis (Prokaryotes > Bacteria > Actinomycetota > Actinoalloteichus)
Projected from a reference pathway through KEGG orthologs, so not all of it need apply to this organism.
Class: Metabolism > Glycan biosynthesis and metabolism

## Genes
- TL08_07295: Decaprenyl-phosphate N-acetylglucosaminephosphotransferase [K02851; EC 2.7.8.33, 2.7.8.35]
- TL08_01875: putative membrane protein involved in D-alanine export [K19294]
- TL08_01900: hypothetical protein [K19295]
